One subsystem of Gut microbiome atlas model msp_0889, a genome-scale metabolic model of unclassified Phascolarctobacterium (metagenomic species pangenome msp_0889): 15 reactions.
The model file names no subsystems; reactions are grouped by the subsystem or pathway that their identifiers have in BiGG, VMH, KEGG or MetaCyc, so a group may be only a fragment of its pathway.

reaction | equation | compartment | EC | gene rule | PMID
2-Oxoglutaramate amidohydrolase | H2O + 2-Oxoglutaramate → NH3 + 2-Oxoglutarate | cytosol | 3.5.1.3 | - | -
L-Glutamate:NADP+ oxidoreductase (transaminating) | NADPH + 2-Oxoglutarate + L-Glutamine + H+ → NADP + 2 L-Glutamate | cytosol | 1.4.1.13 | - | -
L-Glutamate:ammonia ligase (ADP-forming) | ATP + NH3 + L-Glutamate → ADP + Phosphate + L-Glutamine + H+ | cytosol | 6.3.1.2 | - | -
L-Glutamine amidohydrolase | H2O + L-Glutamine → NH3 + L-Glutamate | cytosol | 3.5.1.2, 3.5.1.38, 6.3.5.5 | - | -
L-Aspartate:2-oxoglutarate aminotransferase | 2-Oxoglutarate + L-Aspartate ⇌ L-Glutamate + Oxaloacetate | cytosol | 2.6.1.1 | - | -
4-Aminobutanoate:2-oxoglutarate aminotransferase | 2-Oxoglutarate + GABA ⇌ L-Glutamate + 4-Oxobutanoate | cytosol | 2.6.1.19 | - | -
Succinate-semialdehyde:NADP+ oxidoreductase | H2O + NADP + 4-Oxobutanoate → NADPH + Succinate + 2 H+ | cytosol | 1.2.1.16 | - | -
L-aspartate:L-glutamine amido-ligase (AMP-forming) | H2O + ATP + L-Aspartate + L-Glutamine → PPi + AMP + L-Glutamate + L-Asparagine | cytosol | 6.3.5.4 | - | -
L-Asparagine amidohydrolase | H2O + L-Asparagine → NH3 + L-Aspartate | cytosol | 3.5.1.1, 3.5.1.38 | - | -
L-Aspartate racemase | L-Aspartate ⇌ D-Aspartate | cytosol | 5.1.1.13 | - | -
L-Citrulline:L-aspartate ligase (AMP-forming) | ATP + L-Aspartate + Citrulline ⇌ PPi + AMP + L-Argininosuccinate | cytosol | 6.3.4.5 | - | -
N-(L-Argininosuccinate) arginie-lyase | L-Argininosuccinate → L-Arginine + Fumarate | cytosol | 4.3.2.1 | - | -
L-Glutamine:D-fructose-6-phosphate aminotransferase (hexose | L-Glutamine + D-fructose-6-phosphate → L-Glutamate + D-Glucosamine phosphate | cytosol | 2.6.1.16 | - | -
L-Glutamate:NADP+ oxidoreductase (deaminating) | NADPH + NH3 + 2-Oxoglutarate + H+ → H2O + NADP + L-Glutamate | cytosol | 1.4.1.3, 1.4.1.4 | - | -
2-Oxosuccinamate amidohydrolase | H2O + 2-Oxosuccinamate → NH3 + Oxaloacetate | cytosol | 3.5.1.3 | - | -

Subsystem: Alanine, aspartate and glutamate metabolism